GMP biosynthesis in Pseudidiomarina aquimaris

Class: Purine metabolism. Proteins placed by automatic annotation (unreviewed entries).

Sub-pathway: GMP from XMP (L-Gln route)
Step 1 of 1: GMP synthase (glutamine-hydrolyzing) (EC 6.3.5.2). Genes: guaA (CWE21_08930, A0A432XF64)
  XMP + L-glutamine + ATP + H2O = GMP + L-glutamate + AMP + diphosphate + 2 H(+) [RHEA:11680]
